# Biosynthesis of various siderophores - Kosakonia pseudosacchari
KEGG pathway kpse00975
Organism: Kosakonia pseudosacchari (Prokaryotes > Bacteria > Enterobacteria > Kosakonia)
The steps and any description are KEGG's general ones. This genome's genes are matched to them by orthology.
Class: Metabolism > Biosynthesis of other secondary metabolites

Reactions:
Links L-Aspartate 4-semialdehyde and L-2,4-Diaminobutanoate. L-Glutamate + L-Aspartate 4-semialdehyde <=> 2-Oxoglutarate + L-2,4-Diaminobutanoate (R06977, EC 2.6.1.76). Catalysed by diaminobutyrate-2-oxoglutarate transaminase: IP581_11030.
Links L-2,4-Diaminobutanoate and 1,3-Diaminopropane. L-2,4-Diaminobutanoate <=> 1,3-Diaminopropane + CO2 (R07650, EC 4.1.1.86). Catalysed by L-2,4-diaminobutyrate decarboxylase: IP581_11035.
